Pathway: Ferroptosis - Balearica regulorum gibbericeps (East African grey crowned-crane)
KEGG pathway breg04216
Organism: Balearica regulorum gibbericeps (East African grey crowned-crane) (Eukaryotes > Animals > Birds > other Neoaves)
Projected from a reference pathway through KEGG orthologs, so not all of it need apply to this organism.
Only part of this genome's gene assignments is listed here.
Class: Cellular Processes > Cell growth and death

Interactions and regulation (reference wiring, genes placed by orthology)
- Key: -> activation, -| inhibition, => induced expression, =| repressed expression, --- binding, -+- dissociation, ..> indirect effect, -/- lost interaction, ... state change.
- RSL3 -| GPX4
- Fe3+ --- TF
- TF --- TFRC
- TFRC --- TF
- PCBP2 --- Fe2+
- VDAC2/VDAC3 -> Hydroxyl radical/Hydrogen peroxide (indirect effect)
- CYBB -> Hydroxyl radical/Hydrogen peroxide (indirect effect)
- Fe3+ --- FTH1
- NCOA4 --- FTH1

Genes
- HMOX1 (104640757): heme oxygenase 1 [K00510; EC 1.14.14.18]
- FTH1 (104631052): ferritin heavy chain [K00522; EC 1.16.3.1]
- SAT1 (104643758): diamine acetyltransferase 1 [K00657; EC 2.3.1.57]
- ACSL3 (104631907): long-chain-fatty-acid--CoA ligase 3 isoform X1 [K01897; EC 6.2.1.3]
- ACSL1 (104632609): long-chain-fatty-acid--CoA ligase 1 isoform X1 [K01897; EC 6.2.1.3]
- ACSL5 (104634714): long-chain-fatty-acid--CoA ligase 5 [K01897; EC 6.2.1.3]
- ACSL4 (104635232): long-chain-fatty-acid--CoA ligase 4 isoform X1 [K01897; EC 6.2.1.3]
- ACSL6 (104637841): long-chain-fatty-acid--CoA ligase 6 isoform X1 [K01897; EC 6.2.1.3]
- GPX4 (104631930): LOW QUALITY PROTEIN: phospholipid hydroperoxide glutathione peroxidase, mitochondrial [K05361; EC 1.11.1.12]
- PRNP (104643936): major prion protein homolog [K05634]
- TFRC (104628976): transferrin receptor protein 1 [K06503]
- ATG7 (104641370): ubiquitin-like modifier-activating enzyme ATG7 [K08337]
- ATG5 (104632419): autophagy protein 5 [K08339]
- NCOA4 (104634230): nuclear receptor coactivator 4 [K09289]
- STEAP3 (104640519): metalloreductase STEAP3 isoform X1 [K10142; EC 1.16.1.-]
- MAP1LC3C (104638472): microtubule-associated proteins 1A/1B light chain 3C [K10435]
- 104638792: LOW QUALITY PROTEIN: microtubule-associated proteins 1A/1B light chain 3A-like [K10435]
- 104642569: microtubule-associated proteins 1A/1B light chain 3C-like [K10435]
- MAP1LC3B (104643693): microtubule-associated proteins 1A/1B light chain 3B [K10435]
- GCLC (104632845): glutamate--cysteine ligase catalytic subunit [K11204; EC 6.3.2.2]
- GCLM (104639529): glutamate---cysteine ligase regulatory subunit [K11205]
- PCBP2 (104642953): poly(rC)-binding protein 2 [K13162]
- LPCAT3 (104643452): LOW QUALITY PROTEIN: lysophospholipid acyltransferase 5 [K13515; EC 2.3.1.23, 2.3.1.-]
- CP (104639651): ceruloplasmin [K13624; EC 1.16.3.1]
- SLC40A1 (104629807): solute carrier family 40 (iron-regulated transporter), member 1 [K14685]
- SLC39A8 (104643373): solute carrier family 39 (zinc transporter), member 8 [K14714]
- SLC39A14 (104632549): solute carrier family 39 (zinc transporter), member 14 [K14720]
- TF (104637044): transferrin [K14736]
- VDAC2 (104633336): voltage-dependent anion-selective channel protein 2 isoform X1 [K15040]
- VDAC3 (104631340): voltage-dependent anion-selective channel protein 3 isoform X1 [K15041]
- SLC11A2 (104638476): natural resistance-associated macrophage protein 2 [K21398]
- CYBB (104630015): cytochrome b-245 heavy chain [K21421; EC 1.-.-.-]
- GSS (104640294): glutathione synthetase [K21456; EC 6.3.2.3]
